Glyoxylate cycle in Subtercola vilae

Class: Carbohydrate metabolism. Proteins placed by automatic annotation (unreviewed entries).

Sub-pathway: (S)-malate from isocitrate
Step 2 of 2: malate synthase (EC 2.3.3.9). Genes: aceB (D4765_09505, A0A4T2C388)
  glyoxylate + acetyl-CoA + H2O = (S)-malate + CoA + H(+) [RHEA:18181]
